Riboflavin biosynthesis in Shewanella psychrophila

Class: Cofactor biosynthesis. Proteins placed by automatic annotation (unreviewed entries).

Sub-pathway: 2-hydroxy-3-oxobutyl phosphate from D-ribulose 5-phosphate
Step 1 of 1: 3,4-dihydroxy-2-butanone-4-phosphate synthase (EC 4.1.99.12). Genes: ribB (Sps_04123, A0A1S6HUR6), ribB (Sps_05470, A0A1S6HYK9)
  D-ribulose 5-phosphate = (2S)-2-hydroxy-3-oxobutyl phosphate + formate + H(+) [RHEA:18457]

Sub-pathway: 5-amino-6-(D-ribitylamino)uracil from GTP
Step 1 of 4: GTP cyclohydrolase II (EC 3.5.4.25). Genes: ribA (Sps_01815, A0A1S6HN97)
  GTP + 4 H2O = 2,5-diamino-6-hydroxy-4-(5-phosphoribosylamino)-pyrimidine + formate + 2 phosphate + 3 H(+) [RHEA:23704]
Step 2 of 4: diaminohydroxyphosphoribosylaminopyrimidine deaminase (EC 3.5.4.26); 5-amino-6-(5-phosphoribosylamino)uracil reductase (EC 1.1.1.193). Genes: Sps_04125 (A0A1S6HUQ4)
  2,5-diamino-6-hydroxy-4-(5-phosphoribosylamino)-pyrimidine + H2O + H(+) = 5-amino-6-(5-phospho-D-ribosylamino)uracil + NH4(+) [RHEA:21868]
  5-amino-6-(5-phospho-D-ribitylamino)uracil + NADP(+) = 5-amino-6-(5-phospho-D-ribosylamino)uracil + NADPH + H(+) [RHEA:17845]

Sub-pathway: riboflavin from 2-hydroxy-3-oxobutyl phosphate and 5-amino-6-(D-ribitylamino)uracil
Step 1 of 2: 6,7-dimethyl-8-ribityllumazine synthase (EC 2.5.1.78). Genes: ribH (Sps_04122, A0A1S6HUY2)
  (2S)-2-hydroxy-3-oxobutyl phosphate + 5-amino-6-(D-ribitylamino)uracil = 6,7-dimethyl-8-(1-D-ribityl)lumazine + phosphate + 2 H2O + H(+) [RHEA:26152]
